One subsystem of AGORA2 Flavonifractor plautii ERR2221305, a genome-scale metabolic model of Flavonifractor plautii ERR2221305, version 2.01: 5 reactions and 5 genes.

1. Glyoxylate Oxidase
   glyoxylate + Water + Nicotinamide adenine dinucleotide → 2 proton + Nicotinamide adenine dinucleotide - reduced + oxalate(2-)  (cytosol)
   Genes: ERR2221305.contigs.RAST.CDS.3152
   MetaNetX MNXR100304

2. Phosphoglycolate Phosphatase, EC 3.1.3.18
   2-phosphonatoglycolate(3-) + Water → glycolate + hydrogenphosphate  (cytosol)
   Genes: ERR2221305.contigs.RAST.CDS.1381
   MetaNetX MNXR4193

3. L(+)-tartrate dehydratase, EC 4.2.1.32
   L-tartrate → Water + Oxaloacetate  (cytosol)
   Genes: ERR2221305.contigs.RAST.CDS.436 or ERR2221305.contigs.RAST.CDS.435
   MetaNetX MNXR8544

4. tartronate semialdehyde reductase irreversible
   2-Hydroxy-3-oxopropanoate + proton + Nicotinamide adenine dinucleotide - reduced → D-glycerate + Nicotinamide adenine dinucleotide  (cytosol)
   Genes: ERR2221305.contigs.RAST.CDS.1493

5. tartronate semialdehyde reductase, NADP, EC 1.1.1.60
   2-Hydroxy-3-oxopropanoate + proton + Nicotinamide adenine dinucleotide phosphate - reduced ⇌ D-glycerate + Nicotinamide adenine dinucleotide phosphate  (cytosol)
   Genes: ERR2221305.contigs.RAST.CDS.1493
   MetaNetX MNXR6034

Subsystem: Glyoxylate and dicarboxylate metabolism